Exopolysaccharide biosynthesis - Marinobacter adhaerens
KEGG pathway mad00543
Organism: Marinobacter adhaerens (Prokaryotes > Bacteria > other Gammaproteobacteria > Marinobacter)
Projected from a reference pathway through KEGG orthologs, so not all of it need apply to this organism.
Class: Metabolism > Glycan biosynthesis and metabolism

Genes:
* HP15_p187g72: undecaprenyl-phosphate alpha-N-acetylglucosaminyl 1-phosphatetransferase [K02851; EC 2.7.8.33, 2.7.8.35]
* HP15_1485: serine O-acetyltransferase [K00640; EC 2.3.1.30]
